Glycerol degradation via glycerol kinase pathway in Mesorhizobium metallidurans STM 2683

Class: Polyol metabolism. Proteins placed by automatic annotation (unreviewed entries).

Sub-pathway: sn-glycerol 3-phosphate from glycerol
Step 1 of 1: glycerol kinase (EC 2.7.1.30). Genes: glpK (MESS2_450072, M5ESS9)
  glycerol + ATP = sn-glycerol 3-phosphate + ADP + H(+) [RHEA:21644]
